# Coenzyme metabolism > molybdenum cofactor biosynthesis > precursor Z biosynthesis > accessory protein (CNX3)

Organism: Zostera marina
Source: MapMan bin assignment (PLAZA 5.0)

Genes assigned to this bin (1):
- Zosma01g00720

Identifier: 7.1.1.2
Parent bin: Coenzyme metabolism > molybdenum cofactor biosynthesis > precursor Z biosynthesis
